MapMan bin: RNA processing > RNA modification > acetylation > tRNA/rRNA cytidine acetyltransferase
Species: Solanum tuberosum
Database: MapMan bin assignment (PLAZA 5.0)
Identifier: 16.5.9.1
Parent bin: RNA processing > RNA modification > acetylation

Genes assigned to this bin (1):
- PGSC0003DMG400031195
